Protein neddylation in Ecytonucleospora hepatopenaei

Class: Protein modification. Proteins placed by automatic annotation (unreviewed entries).

Other members. Genes: ECR1 (EHP00_135, A0A1W0E5U2)
